L-isoleucine biosynthesis in Aeromonas hydrophila

Class: Amino-acid biosynthesis. Proteins placed by automatic annotation (unreviewed entries).

Sub-pathway: L-isoleucine from 2-oxobutanoate
Step 2 of 4: ketol-acid reductoisomerase (NADP(+)) (EC 1.1.1.86); ketol-acid reductoisomerase [NAD(P)(+)] (EC 1.1.1.383). Genes: fliS (E5KV47)
  (2R)-2,3-dihydroxy-3-methylbutanoate + NADP(+) = (2S)-2-acetolactate + NADPH + H(+) [RHEA:22068]
